Organism: Zoysia japonica ssp. nagirizaki
Source: MapMan bin assignment (PLAZA 5.0)

Genes assigned to this bin (4):
Zjn_sc00115.1.g00230.1.sm.mkhc, Zjn_sc00009.1.g00320.1.sm.mk, Zjn_sc00066.1.g01000.1.am.mk, Zjn_sc00016.1.g06470.1.sm.mkhc

MapMan bin: RNA biosynthesis > RNA polymerase II-dependent transcription > transcription initiation > TFIIa basal transcription factor heterodimer > small subunit
Identifier: 15.3.3.1.2
Parent bin: RNA biosynthesis > RNA polymerase II-dependent transcription > transcription initiation > TFIIa basal transcription factor heterodimer
